Organism: Algibacter marinivivus. Proteins placed by automatic annotation (unreviewed entries).

Sub-pathway: AMP from IMP
Step 1 of 2: adenylosuccinate synthase (EC 6.3.4.4). Genes: purA (DIS18_14415, A0A2U2X116)
  IMP + L-aspartate + GTP = N(6)-(1,2-dicarboxyethyl)-AMP + GDP + phosphate + 2 H(+) [RHEA:15753]
Step 2 of 2: adenylosuccinate lyase (EC 4.3.2.2). Genes: DIS18_00875 (A0A2U2X5S6)
  (2S)-2-[5-amino-1-(5-phospho-beta-D-ribosyl)imidazole-4-carboxamido]succinate = 5-amino-1-(5-phospho-beta-D-ribosyl)imidazole-4-carboxamide + fumarate [RHEA:23920]
  N(6)-(1,2-dicarboxyethyl)-AMP = fumarate + AMP [RHEA:16853]

Pathway: AMP biosynthesis via de novo pathway (purine metabolism) in Algibacter marinivivus.
